Detoxification

Organism: Echinochloa crus-galli
Source: Plant Reactome R-ECG-9613003

Inferred computationally, by protein orthology, from the curated rice pathway; names of forms and residue numbers follow that pathway's proteins.

Part of: Metabolism and regulation
Sub-pathways:
- Reactive oxygen species (ROS) homeostasis

Members (sub-pathways included) (30): scaffold1.1222, scaffold1.1651, scaffold10.165, scaffold10.884, scaffold114.173, scaffold15.532, scaffold154.19, scaffold154.193, scaffold154.98, scaffold161.233, scaffold181.70, scaffold2.178, scaffold22.179, scaffold246.41, scaffold284.126, scaffold284.47, scaffold32.24, scaffold328.43, scaffold34.581, scaffold366.21, scaffold398.28, scaffold40.323, scaffold54.347, scaffold7.748, scaffold74.8, scaffold80.64, scaffold84.104, scaffold87.68, scaffold89.179, scaffold91.181
Oryza sativa Japonica Group genes: RBOHE, RBOHF